Alcoholism - Cervus canadensis (wapiti)
KEGG pathway ccad05034
Organism: Cervus canadensis (wapiti) (Eukaryotes > Animals > Mammals > Artiodactyla)
Derived from the reference map by orthology, which does not show that the pathway is active here.
Class: Human Diseases > Substance dependence

Interactions and regulation (reference wiring, genes placed by orthology):
Ethanol inhibits GRIN1 group (GRIN1, GRIN2A, GRIN2B, GRIN2C, GRIN2D, GRIN3A).
HDAC2 group (HDAC2, HDAC1, HDAC3, HDAC4, HDAC5, HDAC6, HDAC7, HDAC9, HDAC10, HDAC11, 122450301 [HDAC1_2]) binds the complex of 122424696 [H2A] group (122424696 [H2A], 122429329 [H2A], 122430007 [H2A], 122433995 [H2A], 122434011 [H2A], 122434566 [H2A], 122435172 [H2A]) + 122427231 [H2B] group (122427231 [H2B], 122429177 [H2B], 122429186 [H2B], 122429187 [H2B], 122429188 [H2B], 122429189 [H2B], 122429191 [H2B], 122429330 [H2B], 122429331 [H2B], 122429809 [H2B], 122429845 [H2B], 122430011 [H2B], 122430012 [H2B], 122430013 [H2B], 122430014 [H2B], 122430015 [H2B], 122430016 [H2B], 122430040 [H2B], 122433957 [H2B], 122433974 [H2B], 122434005 [H2B], 122434315 [H2B], 122434686 [H2B], 122434696 [H2B], 122435783 [H2B], 122436000 [H2B], 122438884 [H2B], 122440602 [H2B], 122454402 [H2B]).
HAT1 binds the complex of 122423820 [H4] group (122423820 [H4], 122429176 [H4], 122429192 [H4], 122429193 [H4], 122429194 [H4], 122429195 [H4], 122429196 [H4], 122430017 [H4], 122430020 [H4], 122433962 [H4]) + 122430003 [H3] group (122430003 [H3], 122430004 [H3], 122433941 [H3], 122436858 [H3], 122452046 [H3], 122452273 [H3]).
Dopamine activates DRD2 and DRD1.
DRD2 activates GNAI2 group (GNAI2, GNAI3, GNAI1, GNAO1, GNB1, GNB2, GNB3, GNB4, GNB5, GNG2, GNG3, GNG4, GNG5, GNG7, GNG8, GNG10, GNG11, GNG13, GNGT2, 122452408 [GNG5], 122453895 [GNG5]).
GNAI2 group activates ADCY5.
ADCY5 activates 3',5'-Cyclic AMP.
3',5'-Cyclic AMP activates PRKACB/PRKACA.
PRKACB/PRKACA activates CREB1 group (CREB1, ATF2, ATF4, CREB3L4, CREB3L2, CREB3L3, CREB3L1, CREB3, CREB5, ATF6B, 122444829 [ATF4]) by phosphorylation.
CREB1 group induces expression of CRH, NPY and BDNF.
BDNF activates NTRK2.
DRD1 activates 122448612 [GNAS]/122448614 [GNAS]/122454307 [GNAS].
122448612 [GNAS]/122448614 [GNAS]/122454307 [GNAS] activates ADCY5.
Ethanol inhibits SLC29A1/SLC29A2/SLC29A3.
Adenosine activates ADORA2A/ADORA2B.
ADORA2A/ADORA2B activates 122448612 [GNAS]/122448614 [GNAS]/122454307 [GNAS].
SOS1/SOS2 activates HRAS group (HRAS, KRAS, NRAS, 122446047 [KRAS]).
HRAS group activates ARAF/BRAF/RAF1.
ARAF/BRAF/RAF1 activates MAP2K1 by phosphorylation.
MAP2K1 activates MAPK3/MAPK1/122447261 [ERK] by phosphorylation.
MAPK3/MAPK1/122447261 [ERK] indirectly induces expression of PDYN.
CALM3 group (CALM3, CALM2, CALML4, CALM1, CALML6, 122420753 [CALM], 122445547 [CALM], 122448285 [CALM], 122448900 [CALM], 122453208 [CALM]) activates CAMKK1/CAMKK2 and HRAS group.
MAPK3/MAPK1/122447261 [ERK] indirectly activates CREB1 group.
CREB1 group induces expression of FOSB.
CAMKK1/CAMKK2 activates CAMK4.
CAMK4 activates CREB1 group by phosphorylation.
PPP1CC group (PPP1CC, PPP1CA, PPP1CB, 122435753 [PPP1C], 122440096 [PPP1C]) inhibits GRIN1 group by dephosphorylation.
PKIA inhibits PRKACB/PRKACA.
PRKACB/PRKACA activates GRIN1 group by phosphorylation.

Genes:
MAOA (122434832): amine oxidase [flavin-containing] A [K00274; EC 1.4.3.4]
MAOB (122435330): amine oxidase [flavin-containing] B isoform X1 [K00274; EC 1.4.3.4]
TH (122430977): tyrosine 3-monooxygenase [K00501; EC 1.14.16.2]
CAMKK1 (122447281): calcium\/calmodulin-dependent protein kinase kinase 1 [K00908; EC 2.7.11.17]
DDC (122438050): aromatic-L-amino-acid decarboxylase isoform X1 [K01593; EC 4.1.1.28, 4.1.1.105]
122420753: calmodulin-1-like [K02183]
CALM3 (122420755): calmodulin-3 [K02183]
CALM2 (122441648): calmodulin-2 [K02183]
CALML4 (122443081): calmodulin-like protein 4 isoform X1 [K02183]
CALM1 (122443955): calmodulin-1 isoform X1 [K02183]
122445547: calmodulin-1 [K02183]
122448285: calmodulin-like [K02183]
122448900: calmodulin-2/4-like [K02183]
CALML6 (122451732): LOW QUALITY PROTEIN: calmodulin-like protein 6 [K02183]
122453208: calmodulin-1-like [K02183]
HRAS (122430591): GTPase HRas isoform X1 [K02833]
SOS1 (122441591): son of sevenless homolog 1 isoform X1 [K03099]
SOS2 (122443464): son of sevenless homolog 2 isoform X1 [K03099]
DRD1 (122442975): D(1A) dopamine receptor [K04144]
DRD2 (122449743): D(2) dopamine receptor [K04145]
ADORA2A (122419704): adenosine receptor A2a [K04266]
ADORA2B (122444716): adenosine receptor A2b [K04267]
PRKACB (122436774): cAMP-dependent protein kinase catalytic subunit beta isoform X1 [K04345; EC 2.7.11.11]
PRKACA (122440547): cAMP-dependent protein kinase catalytic subunit alpha [K04345; EC 2.7.11.11]
BDNF (122450381): LOW QUALITY PROTEIN: brain-derived neurotrophic factor [K04355]
NTRK2 (122431778): BDNF/NT-3 growth factors receptor isoform X1 [K04360; EC 2.7.10.1]
GRB2 (122436698): growth factor receptor-bound protein 2 [K04364]
BRAF (122438725): serine/threonine-protein kinase B-raf isoform X1 [K04365; EC 2.7.11.1]
RAF1 (122425059): RAF proto-oncogene serine/threonine-protein kinase isoform X1 [K04366; EC 2.7.11.1]
MAP2K1 (122443062): dual specificity mitogen-activated protein kinase kinase 1 isoform X1 [K04368; EC 2.7.12.2]
MAPK3 (122433033): mitogen-activated protein kinase 3 [K04371; EC 2.7.11.24]
122447261: mitogen-activated protein kinase 1-like [K04371; EC 2.7.11.24]
MAPK1 (122455309): mitogen-activated protein kinase 1 [K04371; EC 2.7.11.24]
ATF4 (122423084): cyclic AMP-dependent transcription factor ATF-4 [K04374]
122444829: cyclic AMP-dependent transcription factor ATF-4 [K04374]
ATF2 (122453548): cyclic AMP-dependent transcription factor ATF-2 isoform X1 [K04450]
GNAO1 (122420097): guanine nucleotide-binding protein G(o) subunit alpha isoform X1 [K04534]
GNB1 (122451650): guanine nucleotide-binding protein G(I)/G(S)/G(T) subunit beta-1 [K04536]
GNB2 (122432849): guanine nucleotide-binding protein G(I)/G(S)/G(T) subunit beta-2 [K04537]
GNB4 (122444905): guanine nucleotide-binding protein subunit beta-4 [K04538]
GNB5 (122443592): guanine nucleotide-binding protein subunit beta-5 [K04539]
GNG3 (122430600): guanine nucleotide-binding protein G(I)/G(S)/G(O) subunit gamma-3 [K04540]
GNG4 (122446614): guanine nucleotide-binding protein G(I)/G(S)/G(O) subunit gamma-4 [K04541]
GNG5 (122436768): guanine nucleotide-binding protein G(I)/G(S)/G(O) subunit gamma-5 [K04542]
122452408: guanine nucleotide-binding protein G(I)/G(S)/G(O) subunit gamma-5-like [K04542]
122453895: guanine nucleotide-binding protein G(I)/G(S)/G(O) subunit gamma-5-like [K04542]
GNG7 (122440215): guanine nucleotide-binding protein G(I)/G(S)/G(O) subunit gamma-7 [K04543]
GNG8 (122421672): guanine nucleotide-binding protein G(I)/G(S)/G(O) subunit gamma-8 isoform X1 [K04544]
GNG10 (122431738): guanine nucleotide-binding protein G(I)/G(S)/G(O) subunit gamma-10 isoform X1 [K04545]
GNG11 (122438100): guanine nucleotide-binding protein G(I)/G(S)/G(O) subunit gamma-11 [K04546]
GNG13 (122432790): guanine nucleotide-binding protein G(I)/G(S)/G(O) subunit gamma-13 isoform X1 [K04547]
GNGT2 (122443021): guanine nucleotide-binding protein G(I)/G(S)/G(O) subunit gamma-T2 [K04549]
GNAI2 (122424468): guanine nucleotide-binding protein G(I) subunit alpha-2 [K04630]
GNAI3 (122436579): guanine nucleotide-binding protein G(I) subunit alpha-3 [K04630]
GNAI1 (122438257): guanine nucleotide-binding protein G(I) subunit alpha-1 [K04630]
122448612: guanine nucleotide-binding protein G(s) subunit alpha isoforms short isoform X1 [K04632]
122448614: neuroendocrine secretory protein 55 [K04632]
122454307: uncharacterized protein LOC122454307 [K04632]
SLC6A3 (122454559): solute carrier family 6 (neurotransmitter transporter, dopamine) member 3 [K05036]
GRIN1 (122442399): glutamate receptor ionotropic, NMDA 1 isoform X1 [K05208]
GRIN2A (122433444): glutamate receptor ionotropic, NMDA 2A [K05209]
GRIN2B (122423939): glutamate receptor ionotropic, NMDA 2B [K05210]
GRIN2C (122435222): glutamate receptor ionotropic, NMDA 2C isoform X1 [K05211]
GRIN2D (122421596): glutamate receptor ionotropic, NMDA 2D [K05212]
GRIN3A (122431958): glutamate receptor ionotropic, NMDA 3A [K05213]
NPY (122437784): neuropeptide Y [K05232]
CRH (122451098): corticoliberin [K05256]
CAMK4 (122439461): calcium/calmodulin-dependent protein kinase type IV [K05869; EC 2.7.11.17]
CREB1 (122426833): cyclic AMP-responsive element-binding protein 1 isoform X1 [K05870]
HDAC2 (122422660): histone deacetylase 2 [K06067; EC 3.5.1.98]
HDAC1 (122426238): histone deacetylase 1 isoform X1 [K06067; EC 3.5.1.98]
122450301: LOW QUALITY PROTEIN: histone deacetylase 1-like [K06067; EC 3.5.1.98]
PPP1CC (122423576): serine/threonine-protein phosphatase PP1-gamma catalytic subunit [K06269; EC 3.1.3.16]
PPP1CA (122430818): serine/threonine-protein phosphatase PP1-alpha catalytic subunit [K06269; EC 3.1.3.16]
122435753: serine/threonine-protein phosphatase PP1-gamma catalytic subunit-like [K06269; EC 3.1.3.16]
122440096: serine/threonine-protein phosphatase PP1-gamma catalytic subunit [K06269; EC 3.1.3.16]
PPP1CB (122441910): serine/threonine-protein phosphatase PP1-beta catalytic subunit [K06269; EC 3.1.3.16]
SHC1 (122432839): SHC-transforming protein 1 isoform X1 [K06279]
CAMKK2 (122423763): calcium/calmodulin-dependent protein kinase kinase 2 isoform X1 [K07359; EC 2.7.11.17]
GNB3 (122423970): guanine nucleotide-binding protein G(I)/G(S)/G(T) subunit beta-3 isoform X1 [K07825]
GNG2 (122443483): guanine nucleotide-binding protein G(I)/G(S)/G(O) subunit gamma-2 [K07826]
KRAS (122423876): GTPase KRas isoform X1 [K07827]
122446047: GTPase KRas [K07827]
NRAS (122435924): GTPase NRas [K07828]
ADCY5 (122444643): adenylate cyclase type 5 [K08045; EC 4.6.1.1]
SLC18A1 (122432085): MFS transporter, DHA1 family, solute carrier family 18 (vesicular amine transporter), member A1/2 [K08155]
SLC18A2 (122445885): MFS transporter, DHA1 family, solute carrier family 18 (vesicular amine transporter), member A1/2 [K08155]
ARAF (122434589): serine/threonine-protein kinase A-Raf isoform X1 [K08845; EC 2.7.11.1]
FOSB (122421040): protein FosB [K09029]
CREB5 (122438446): cyclic AMP-responsive element-binding protein 5 isoform X1 [K09047]
CREB3L4 (122433265): cyclic AMP-responsive element-binding protein 3-like protein 4 isoform X1 [K09048]
CREB3L2 (122438693): cyclic AMP-responsive element-binding protein 3-like protein 2 [K09048]
CREB3L3 (122440234): cyclic AMP-responsive element-binding protein 3-like protein 3 isoform X1 [K09048]
CREB3L1 (122449620): cyclic AMP-responsive element-binding protein 3-like protein 1 [K09048]
CREB3 (122452823): cyclic AMP-responsive element-binding protein 3 isoform X1 [K09048]
ATF6B (122429308): cyclic AMP-dependent transcription factor ATF-6 beta isoform X1 [K09049]
122424696: LOW QUALITY PROTEIN: core histone macro-H2A.2-like [K11251]
122429329: histone H2A type 1 [K11251]
122430007: histone H2A type 1 [K11251]
122433995: histone H2A type 2-C [K11251]
122434011: histone H2A type 2-B [K11251]
122434566: histone H2A-Bbd type 1-like isoform X1 [K11251]
122435172: histone H2A-Bbd type 2/3-like [K11251]
122427231: histone H2B type 2-F [K11252]
122429177: histone H2B type 1-C/E/F/G/I [K11252]
122429186: histone H2B type 1-M [K11252]
122429187: histone H2B type 1-C/E/F/G/I [K11252]
122429188: histone H2B type 1-C/E/F/G/I [K11252]
122429189: histone H2B type 1-C/E/F/G/I [K11252]
122429191: histone H2B type 1-B [K11252]
122429330: histone H2B type 1-N [K11252]
122429331: histone H2B type 1-C/E/F/G/I [K11252]
122429809: histone H2B type 1-A [K11252]
122429845: histone H2B type 1-A [K11252]
122430011: histone H2B type 1-C/E/F/G/I [K11252]
122430012: histone H2B type 1-K [K11252]
122430013: histone H2B type 1-C/E/F/G/I [K11252]
122430014: histone H2B type 1-C/E/F/G/I [K11252]
122430015: histone H2B type 1-C/E/F/G/I [K11252]
122430016: histone H2B type 1-J [K11252]
122430040: histone H2B type 1-C/E/F/G/I [K11252]
122433957: histone H2B type 2-E-like [K11252]
122433974: histone H2B type 2-E-like [K11252]
122434005: histone H2B type 2-E [K11252]
122434315: late histone H2B.L4-like [K11252]
122434686: histone H2B-like [K11252]
122434696: histone H2B-like [K11252]
122435783: late histone H2B.L4-like [K11252]
122436000: histone H2B type 1-A-like [K11252]
122438884: histone H2B type 2-E1 [K11252]
122440602: histone H2B type 3-B [K11252]
122454402: histone H2B subacrosomal variant [K11252]
122430003: histone H3.1 [K11253]
122430004: histone H3.1 [K11253]
122433941: histone H3 [K11253]
122436858: histone H3.3A [K11253]
122452046: histone H3.3A [K11253]
122452273: histone H3.3A-like [K11253]
122423820: histone H4 [K11254]
122429176: histone H4-like [K11254]
122429192: histone H4 [K11254]
122429193: histone H4 [K11254]
122429194: histone H4 [K11254]
122429195: histone H4 [K11254]
122429196: histone H4 [K11254]
122430017: histone H4 [K11254]
122430020: uncharacterized protein LOC122430020 [K11254]
122433962: histone H4 [K11254]
HAT1 (122453769): histone acetyltransferase type B catalytic subunit [K11303; EC 2.3.1.48]
HDAC3 (122439788): histone deacetylase 3 [K11404; EC 3.5.1.98]
HDAC4 (122437315): histone deacetylase 4 [K11406; EC 3.5.1.98]
HDAC5 (122440696): histone deacetylase 5 isoform X1 [K11406; EC 3.5.1.98]
HDAC6 (122434490): histone deacetylase 6 isoform X1 [K11407; EC 3.5.1.98]
HDAC7 (122427722): histone deacetylase 7 isoform X1 [K11408; EC 3.5.1.98]
HDAC9 (122438177): histone deacetylase 9 isoform X1 [K11409; EC 3.5.1.98]
HDAC11 (122424671): histone deacetylase 11 isoform X1 [K11418; EC 3.5.1.98]
SLC29A1 (122429720): solute carrier family 29 (equilibrative nucleoside transporter), member 1/2/3 [K15014]
SLC29A2 (122431257): solute carrier family 29 (equilibrative nucleoside transporter), member 1/2/3 [K15014]
SLC29A3 (122446440): solute carrier family 29 (equilibrative nucleoside transporter), member 1/2/3 [K15014]
PDYN (122448075): proenkephalin-B [K15840]
PKIA (122451153): cAMP-dependent protein kinase inhibitor alpha [K15985]
SHC3 (122431762): SHC-transforming protein 3 isoform X1 [K17448]
SHC4 (122443633): SHC-transforming protein 4 [K17449]
HDAC10 (122423522): polyamine deacetylase HDAC10 isoform X1 [K18671; EC 3.5.1.98]
